D-mannose degradation

Organism: Solanum pennellii
Source: SpennelliiCyc enzyme list, placed on PMN pathways by enzyme name (computationally predicted pathway/genome database)

Steps:
1. an [HPr protein]-Nπ-phospho-L-histidine [in] + D-mannopyranose [out] => D-mannopyranose 6-phosphate [in] + an [HPr]-L-histidine [in] (EC 2.7.1.191; TRANS-RXN-165; location: inner membrane (sensu Gram-negative Bacteria))
   no enzyme is linked to this step in the database
2. D-mannopyranose 6-phosphate <=> β-D-fructofuranose 6-phosphate (EC 5.3.1.8; MANNPISOM-RXN)
   enzyme: mannose-6-phosphate isomerase, encoded by Sopen02g014290, Sopen02g030780, Sopen06g020210

Genes (3): Sopen02g014290, Sopen02g030780, Sopen06g020210

Identifier: MANNCAT-PWY
Pathway class: D-Mannose-Degradation
Linked pathways: β-D-fructofuranose 6-phosphate -> glycolysis II (from fructose 6-phosphate)
Evidence in the reference record: experimental

Summary (from the reference record of this pathway):
Note: The existence of this pathway has been computationally predicted in more than one plant species. The set of predicted target species can be identified by clicking on the computer icon in the upper right corner of the pathway page and reading the CURATOR11 references. Preliminary reviews by PMN curators, based on various criteria, indicate that the pathway might be relevant in the predicted target species. Nevertheless, experimental evidence to support the existence of this pathway in these species was not found through a literature scan. General Information: There is no convincing evidence for the occurence of free mannose in plants other than during the breakdown of reserve mannans of seeds and the storage mannans of certain vegetative organs. Release of free mannose from storage polymers requires the cooperative activity of α-glycosidases, β-mannanases and β-mannosidases (for review, see ). Nevertheless, D-mannose is a common constituent of carbohydrates and glycoproteins in the cell wall. Following a study of two hexokinases (HKs) in spinach (hexokinases I and II), which were shown to have very low apparent Km values for mannose and high mannokinase activity, it was postulated that those enzymes might contribute to an apparent lack of free mannose in green leaves. In general, mannose is transported into the cell and phosphorylated by HK with an efficiency comparable to glucose. However, the metabolism of α-D-mannose 6-phosphate by either hexose phosphate isomerase (as depicted in this pathway; EC 5.3.1.8) or hexose-6-phosphate dehydrogenase is inefficient (for review, see [PMID 7827498]).
